MapMan bin: Cell cycle organisation > DNA replication > preinitiation > origin recognition complex > component ORC3
Species: Lactuca sativa
Database: MapMan bin assignment (PLAZA 5.0)
Identifier: 13.2.1.1.3
Parent bin: Cell cycle organisation > DNA replication > preinitiation > origin recognition complex

Genes assigned to this bin (1):
- Lsat_1_v5_gn_9_46201
